Molybdopterin biosynthesis in Caldithrix abyssi DSM 13497 LF13

Genome GCF_001886815.1 (Other_Bacteria); 6 of 12 orthologous groups present.

- MoaA, GTP 3',8-cyclase MoaA (COG2896; EC 4.1.99.22): Cabys_RS09355 (WP_006930090.1, 337 aa), Cabys_RS09515 (WP_006930120.1, 500 aa)
  GTP + AH2 + S-adenosyl-L-methionine = (8S)-3',8-cyclo-7,8-dihydroguanosine 5'-triphosphate + 5'-deoxyadenosine + L-methionine + A + H(+)
- MoaC, Molybdenum cofactor biosynthesis enzyme MoaC (COG0315; EC 4.6.1.17): Cabys_RS09365 (WP_006930092.1, 310 aa)
  (8S)-3',8-cyclo-7,8-dihydroguanosine 5'-triphosphate = cyclic pyranopterin phosphate + diphosphate
- MobA, Molybdopterin-guanine dinucleotide biosynthesis protein A (COG0746; EC 2.7.7.77): Cabys_RS03760 (WP_006928824.1, 198 aa)
  Mo-molybdopterin + GTP + H(+) = Mo-molybdopterin guanine dinucleotide + diphosphate
- MobB, Molybdopterin-guanine dinucleotide biosynthesis adapter protein (COG1763): Cabys_RS03765 (WP_006928825.1, 164 aa)
- MoeA, Molybdopterin Mo-transferase (COG0303; EC 2.10.1.1): Cabys_RS09370 (WP_006930093.1, 404 aa)
  adenylyl-molybdopterin + molybdate = Mo-molybdopterin + AMP + H(+)
- MoaB, Molybdopterin adenylyltransferase MoaB/MogA (COG0521; EC 2.7.7.75): Cabys_RS09365 (WP_006930092.1, 310 aa)
  molybdopterin + ATP + H(+) = adenylyl-molybdopterin + diphosphate
Not found in this genome: ModA (COG0725), ModB (COG4149), ModC (COG4148), MoaE (COG0314), MoaD (COG1977), ThiF (COG0476)
